Pathway: Fatty acid degradation - Aeromonas rivipollensis
KEGG pathway arv00071
Organism: Aeromonas rivipollensis (Prokaryotes > Bacteria > other Gammaproteobacteria > Aeromonas)
Projected from a reference pathway through KEGG orthologs, so not all of it need apply to this organism.
Class: Metabolism > Lipid metabolism

## beta-Oxidation (module M00087, complete in this genome)
1. Palmitoyl-CoA => trans-Hexadec-2-enoyl-CoA. Palmitoyl-CoA + FAD <=> trans-Hexadec-2-enoyl-CoA + FADH2 (R01279, EC 1.3.99.-). Catalysed by acyl-CoA dehydrogenase: fadE (C7N77_17980), C7N77_10955.
2. trans-Hexadec-2-enoyl-CoA <=> (S)-3-Hydroxyhexadecanoyl-CoA. (S)-3-Hydroxyhexadecanoyl-CoA <=> trans-Hexadec-2-enoyl-CoA + H2O (R04738, EC 4.2.1.17). Catalysed by 3-hydroxyacyl-CoA dehydrogenase / enoyl-CoA hydratase / 3-hydroxybutyryl-CoA epimerase: fadJ (C7N77_14655); 3-hydroxyacyl-CoA dehydrogenase / enoyl-CoA hydratase / 3-hydroxybutyryl-CoA epimerase / enoyl-CoA isomerase: fadB (C7N77_04670).
3. (S)-3-Hydroxyhexadecanoyl-CoA <=> 3-Oxopalmitoyl-CoA. (S)-3-Hydroxyhexadecanoyl-CoA + NAD+ <=> 3-Oxopalmitoyl-CoA + NADH + H+ (R04737, EC 1.1.1.35). Catalysed by 3-hydroxyacyl-CoA dehydrogenase / enoyl-CoA hydratase / 3-hydroxybutyryl-CoA epimerase: fadJ; 3-hydroxyacyl-CoA dehydrogenase / enoyl-CoA hydratase / 3-hydroxybutyryl-CoA epimerase / enoyl-CoA isomerase: fadB.
4. 3-Oxopalmitoyl-CoA <=> Tetradecanoyl-CoA + Acetyl-CoA. Tetradecanoyl-CoA + Acetyl-CoA <=> CoA + 3-Oxopalmitoyl-CoA (R03991, EC 2.3.1.16). Catalysed by acetyl-CoA acyltransferase: C7N77_04665, fadI (C7N77_14660).
5. Tetradecanoyl-CoA => trans-Tetradec-2-enoyl-CoA. Tetradecanoyl-CoA + FAD <=> trans-Tetradec-2-enoyl-CoA + FADH2 (R03990, EC 1.3.99.-). Catalysed by acyl-CoA dehydrogenase: fadE, C7N77_10955.
6. trans-Tetradec-2-enoyl-CoA <=> (S)-3-Hydroxytetradecanoyl-CoA. (S)-3-Hydroxytetradecanoyl-CoA <=> trans-Tetradec-2-enoyl-CoA + H2O (R04740, EC 4.2.1.17). Catalysed by 3-hydroxyacyl-CoA dehydrogenase / enoyl-CoA hydratase / 3-hydroxybutyryl-CoA epimerase: fadJ; 3-hydroxyacyl-CoA dehydrogenase / enoyl-CoA hydratase / 3-hydroxybutyryl-CoA epimerase / enoyl-CoA isomerase: fadB.
7. (S)-3-Hydroxytetradecanoyl-CoA <=> 3-Oxotetradecanoyl-CoA. (S)-3-Hydroxytetradecanoyl-CoA + NAD+ <=> 3-Oxotetradecanoyl-CoA + NADH (R04739, EC 1.1.1.35). Catalysed by 3-hydroxyacyl-CoA dehydrogenase / enoyl-CoA hydratase / 3-hydroxybutyryl-CoA epimerase: fadJ; 3-hydroxyacyl-CoA dehydrogenase / enoyl-CoA hydratase / 3-hydroxybutyryl-CoA epimerase / enoyl-CoA isomerase: fadB.
8. 3-Oxotetradecanoyl-CoA <=> Lauroyl-CoA + Acetyl-CoA. Lauroyl-CoA + Acetyl-CoA <=> CoA + 3-Oxotetradecanoyl-CoA (R03858, EC 2.3.1.16). Catalysed by acetyl-CoA acyltransferase: C7N77_04665, fadI.
9. Lauroyl-CoA => 2-trans-Dodecenoyl-CoA. Lauroyl-CoA + FAD <=> 2-trans-Dodecenoyl-CoA + FADH2 (R03857, EC 1.3.99.-). Catalysed by acyl-CoA dehydrogenase: fadE, C7N77_10955.
10. 2-trans-Dodecenoyl-CoA <=> (S)-3-Hydroxydodecanoyl-CoA. (S)-3-Hydroxydodecanoyl-CoA <=> 2-trans-Dodecenoyl-CoA + H2O (R04170, EC 4.2.1.17). Catalysed by 3-hydroxyacyl-CoA dehydrogenase / enoyl-CoA hydratase / 3-hydroxybutyryl-CoA epimerase: fadJ; 3-hydroxyacyl-CoA dehydrogenase / enoyl-CoA hydratase / 3-hydroxybutyryl-CoA epimerase / enoyl-CoA isomerase: fadB.
11. (S)-3-Hydroxydodecanoyl-CoA <=> 3-Oxododecanoyl-CoA. (S)-3-Hydroxydodecanoyl-CoA + NAD+ <=> 3-Oxododecanoyl-CoA + NADH + H+ (R04741, EC 1.1.1.35). Catalysed by 3-hydroxyacyl-CoA dehydrogenase / enoyl-CoA hydratase / 3-hydroxybutyryl-CoA epimerase: fadJ; 3-hydroxyacyl-CoA dehydrogenase / enoyl-CoA hydratase / 3-hydroxybutyryl-CoA epimerase / enoyl-CoA isomerase: fadB.
12. 3-Oxododecanoyl-CoA <=> Decanoyl-CoA + Acetyl-CoA. Decanoyl-CoA + Acetyl-CoA <=> CoA + 3-Oxododecanoyl-CoA (R04742, EC 2.3.1.16). Catalysed by acetyl-CoA acyltransferase: C7N77_04665, fadI.
13. Decanoyl-CoA => trans-Dec-2-enoyl-CoA. Decanoyl-CoA + FAD <=> trans-Dec-2-enoyl-CoA + FADH2 (R04754, EC 1.3.99.-). Catalysed by acyl-CoA dehydrogenase: fadE, C7N77_10955.
14. trans-Dec-2-enoyl-CoA <=> (S)-Hydroxydecanoyl-CoA. (S)-Hydroxydecanoyl-CoA <=> trans-Dec-2-enoyl-CoA + H2O (R04744, EC 4.2.1.17). Catalysed by 3-hydroxyacyl-CoA dehydrogenase / enoyl-CoA hydratase / 3-hydroxybutyryl-CoA epimerase: fadJ; 3-hydroxyacyl-CoA dehydrogenase / enoyl-CoA hydratase / 3-hydroxybutyryl-CoA epimerase / enoyl-CoA isomerase: fadB.
15. (S)-Hydroxydecanoyl-CoA <=> 3-Oxodecanoyl-CoA. Reaction R04743. No gene is listed for this step.
16. 3-Oxodecanoyl-CoA <=> Octanoyl-CoA + Acetyl-CoA. Octanoyl-CoA + Acetyl-CoA <=> CoA + 3-Oxodecanoyl-CoA (R03778, EC 2.3.1.16). Catalysed by acetyl-CoA acyltransferase: C7N77_04665, fadI.
17. Octanoyl-CoA => trans-Oct-2-enoyl-CoA. Octanoyl-CoA + FAD <=> trans-Oct-2-enoyl-CoA + FADH2 (R03777, EC 1.3.99.-). Catalysed by acyl-CoA dehydrogenase: fadE, C7N77_10955.
18. trans-Oct-2-enoyl-CoA <=> (S)-3-Hydroxyoctanoyl-CoA. (S)-3-Hydroxyoctanoyl-CoA <=> trans-Oct-2-enoyl-CoA + H2O (R04746, EC 4.2.1.17). Catalysed by 3-hydroxyacyl-CoA dehydrogenase / enoyl-CoA hydratase / 3-hydroxybutyryl-CoA epimerase: fadJ; 3-hydroxyacyl-CoA dehydrogenase / enoyl-CoA hydratase / 3-hydroxybutyryl-CoA epimerase / enoyl-CoA isomerase: fadB.
19. (S)-3-Hydroxyoctanoyl-CoA <=> 3-Oxooctanoyl-CoA. (S)-3-Hydroxyoctanoyl-CoA + NAD+ <=> 3-Oxooctanoyl-CoA + NADH + H+ (R04745, EC 1.1.1.35). Catalysed by 3-hydroxyacyl-CoA dehydrogenase / enoyl-CoA hydratase / 3-hydroxybutyryl-CoA epimerase: fadJ; 3-hydroxyacyl-CoA dehydrogenase / enoyl-CoA hydratase / 3-hydroxybutyryl-CoA epimerase / enoyl-CoA isomerase: fadB.
20. 3-Oxooctanoyl-CoA <=> Hexanoyl-CoA + Acetyl-CoA. Hexanoyl-CoA + Acetyl-CoA <=> CoA + 3-Oxooctanoyl-CoA (R04747, EC 2.3.1.16). Catalysed by acetyl-CoA acyltransferase: C7N77_04665, fadI.
21. Hexanoyl-CoA => trans-Hex-2-enoyl-CoA. Hexanoyl-CoA + FAD <=> trans-Hex-2-enoyl-CoA + FADH2 (R04751, EC 1.3.99.-). Catalysed by acyl-CoA dehydrogenase: fadE, C7N77_10955.
22. trans-Hex-2-enoyl-CoA <=> (S)-Hydroxyhexanoyl-CoA. (S)-Hydroxyhexanoyl-CoA <=> trans-Hex-2-enoyl-CoA + H2O (R04749, EC 4.2.1.17). Catalysed by 3-hydroxyacyl-CoA dehydrogenase / enoyl-CoA hydratase / 3-hydroxybutyryl-CoA epimerase: fadJ; 3-hydroxyacyl-CoA dehydrogenase / enoyl-CoA hydratase / 3-hydroxybutyryl-CoA epimerase / enoyl-CoA isomerase: fadB.
23. (S)-Hydroxyhexanoyl-CoA <=> 3-Oxohexanoyl-CoA. (S)-Hydroxyhexanoyl-CoA + NAD+ <=> 3-Oxohexanoyl-CoA + NADH + H+ (R04748, EC 1.1.1.35). Catalysed by 3-hydroxyacyl-CoA dehydrogenase / enoyl-CoA hydratase / 3-hydroxybutyryl-CoA epimerase: fadJ; 3-hydroxyacyl-CoA dehydrogenase / enoyl-CoA hydratase / 3-hydroxybutyryl-CoA epimerase / enoyl-CoA isomerase: fadB.
24. 3-Oxohexanoyl-CoA <=> Butanoyl-CoA + Acetyl-CoA. Acetyl-CoA + Butanoyl-CoA <=> CoA + 3-Oxohexanoyl-CoA (R01177, EC 2.3.1.16, 2.3.1.9). Catalysed by acetyl-CoA C-acetyltransferase: C7N77_14725; acetyl-CoA acyltransferase: C7N77_04665, fadI.
25. Butanoyl-CoA => Crotonoyl-CoA. Butanoyl-CoA + FAD <=> FADH2 + Crotonoyl-CoA (R01175, EC 1.3.99.-). Catalysed by acyl-CoA dehydrogenase: fadE, C7N77_10955.
26. Crotonoyl-CoA <=> (S)-3-Hydroxybutanoyl-CoA. (S)-3-Hydroxybutanoyl-CoA <=> Crotonoyl-CoA + H2O (R03026, EC 4.2.1.17). Catalysed by 3-hydroxyacyl-CoA dehydrogenase / enoyl-CoA hydratase / 3-hydroxybutyryl-CoA epimerase: fadJ; 3-hydroxyacyl-CoA dehydrogenase / enoyl-CoA hydratase / 3-hydroxybutyryl-CoA epimerase / enoyl-CoA isomerase: fadB.
27. (S)-3-Hydroxybutanoyl-CoA <=> Acetoacetyl-CoA. (S)-3-Hydroxybutanoyl-CoA + NAD+ <=> Acetoacetyl-CoA + NADH + H+ (R01975, EC 1.1.1.35). Catalysed by 3-hydroxyacyl-CoA dehydrogenase / enoyl-CoA hydratase / 3-hydroxybutyryl-CoA epimerase: fadJ; 3-hydroxyacyl-CoA dehydrogenase / enoyl-CoA hydratase / 3-hydroxybutyryl-CoA epimerase / enoyl-CoA isomerase: fadB.
28. Acetoacetyl-CoA <=> Acetyl-CoA. 2 Acetyl-CoA <=> CoA + Acetoacetyl-CoA (R00238, EC 2.3.1.16, 2.3.1.9). Catalysed by acetyl-CoA C-acetyltransferase: C7N77_14725; acetyl-CoA acyltransferase: C7N77_04665, fadI.

## Further reactions
Hexadecanoic acid <=> Palmitoyl-CoA. ATP + Hexadecanoic acid + CoA <=> AMP + Palmitoyl-CoA + Diphosphate (R01280, EC 6.2.1.3). Catalysed by long-chain-fatty-acid---CoA ligase: C7N77_00355, C7N77_14470, C7N77_15965.
(S)-3-Hydroxybutanoyl-CoA <=> (R)-3-Hydroxybutanoyl-CoA (R03276, EC 5.1.2.3). Catalysed by 3-hydroxyacyl-CoA dehydrogenase / enoyl-CoA hydratase / 3-hydroxybutyryl-CoA epimerase: fadJ; 3-hydroxyacyl-CoA dehydrogenase / enoyl-CoA hydratase / 3-hydroxybutyryl-CoA epimerase / enoyl-CoA isomerase: fadB.
cis,cis-3,6-Dodecadienoyl-CoA <=> trans,cis-Lauro-2,6-dienoyl-CoA (R04756, EC 5.3.3.8). Catalysed by 3-hydroxyacyl-CoA dehydrogenase / enoyl-CoA hydratase / 3-hydroxybutyryl-CoA epimerase / enoyl-CoA isomerase: fadB.
Primary alcohol <=> Aldehyde. Primary alcohol + NAD+ <=> Aldehyde + NADH + H+ (R00623, EC 1.1.1.1). Catalysed by S-(hydroxymethyl)glutathione dehydrogenase / alcohol dehydrogenase: C7N77_03490; acetaldehyde dehydrogenase / alcohol dehydrogenase: C7N77_16960; alcohol dehydrogenase: C7N77_18540.

## Modules complete in this genome
beta-Oxidation, acyl-CoA synthesis (M00086)
beta-Oxidation (M00087)
